Solanum_lycopersicum_SEED_model (samseaver/Plant_Metabolomics_Chapter): Valine, leucine and isoleucine biosynthesis
Organism: Solanum lycopersicum
8 reactions and 11 genes.
The model file names no subsystems; reactions are grouped by the subsystem or pathway that their identifiers have in BiGG, VMH, KEGG or MetaCyc, so a group may be only a fragment of its pathway.

reaction | equation | compartment | EC | gene rule | PMID
rxn02811_d0: 3-Isopropylmalate hydro-lyase | 3-Isopropylmalate ⇌ H2O + 2-Isopropylmaleate | stroma_0 | 4.2.1.33 | (Solyc09g090900.2.1 or Solyc03g005730.2.1) or Solyc06g060790.1.1 | -
rxn02789_d0: 2-Isopropylmalate hydro-lyase | 2-Isopropylmalate ⇌ H2O + 2-Isopropylmaleate | stroma_0 | 4.2.1.33 | (Solyc09g090900.2.1 or Solyc03g005730.2.1) or Solyc06g060790.1.1 | -
rxn03062_d0: 3-Isopropylmalate:NAD+ oxidoreductase | NAD + 3-Isopropylmalate ⇌ NADH + H+ + 2-isopropyl-3-oxosuccinate | stroma_0 | 1.1.1.85 | Solyc05g009030.2.1 | -
rxn01208_d0: 2-Oxo-4-methyl-3-carboxypentanoate decarboxylation | H+ + 2-isopropyl-3-oxosuccinate → CO2 + 4MOP | stroma_0 | - | unknown gene | -
rxn15021_d0: pyruvate pyruvate acetaldehydetransferase decarboxylating d0 | 2 Pyruvate + H+ → CO2 + (2S)-2-hydroxy-2-methyl-3-oxobutanoate | stroma_0 | 2.2.1.6, 4.1.3.18 | Solyc11g008780.1.1 or (Solyc06g059880.2.1 or Solyc03g044330.1.1) | -
rxn19030_d0: 2-aceto-2-hydroxy-butyrate synthase | Pyruvate + H+ + 2-Oxobutyrate → CO2 + 2-Aceto-2-hydroxybutanoate | stroma_0 | 2.2.1.6 | Solyc11g008780.1.1 or (Solyc06g059880.2.1 or Solyc03g044330.1.1) | -
rxn19545_d0: 2 3 Dihydroxy 3 methylvalerate dehydratase d0 | 2,3-Dihydroxy-3-methylvalerate → H2O + 3MOP | stroma_0 | 4.2.1.9 | Solyc05g053540.2.1 or Solyc12g043020.1.1 | -
rxn27497_d0: 3 carboxy 3 hydroxy 4 methylpentanoate 3 methyl 2 oxobutanoate lyase CoA acetylating d0 | H2O + Acetyl-CoA + 3-Methyl-2-oxobutanoate → CoA + H+ + 2-Isopropylmalate | stroma_0 | 2.3.3.13, 4.1.3.12 | Solyc06g053400.2.1 or Solyc08g014130.2.1 | -